Lysine degradation - Gluconobacter japonicus
KEGG pathway gjo00310
Organism: Gluconobacter japonicus (Prokaryotes > Bacteria > Alphaproteobacteria > Gluconobacter)
Projected from a reference pathway through KEGG orthologs, so not all of it need apply to this organism.
Only part of this genome's gene assignments is listed here.
Class: Metabolism > Amino acid metabolism

Reactions:
  [Dihydrolipoyllysine-residue succinyltransferase] S-glutaryldihydrolipoyllysine => Glutaryl-CoA. Glutaryl-CoA + Enzyme N6-(dihydrolipoyl)lysine <=> CoA + [Dihydrolipoyllysine-residue succinyltransferase] S-glutaryldihydrolipoyllysine (R02571, EC 2.3.1.61). Catalysed by 2-oxoglutarate dehydrogenase E2 component (dihydrolipoamide succinyltransferase): sucB (ACQW08_12455).
  Enzyme N6-(dihydrolipoyl)lysine => Enzyme N6-(lipoyl)lysine. Enzyme N6-(dihydrolipoyl)lysine + NAD+ <=> Enzyme N6-(lipoyl)lysine + NADH + H+ (R07618, EC 1.8.1.4). Catalysed by dihydrolipoyl dehydrogenase: lpdA (ACQW08_05030).
